Protein modification > phosphorylation > TKL protein kinase superfamily > LRR-X protein kinase families > protein kinase (LRR-Xa)
Durio zibethinus, MapMan bin assignment (PLAZA 5.0)

Identifier: 18.4.1.10.1
Parent bin: Protein modification > phosphorylation > TKL protein kinase superfamily > LRR-X protein kinase families

Genes assigned to this bin (8):
Duzib133G0296, Duzib251G0821, Duzib264G0416, Duzib147G1345, Duzib268G0014, Duzib211G0176, Duzib151G0414, Duzib138G0138
